Organism: Sphagnum fallax
Source: PlantRegMap
Method: promoter scan with the factor's binding motif, no further support

Genes with the motif in their promoter (905):
Sphfalx0023s0004, Sphfalx0056s0090, Sphfalx0055s0051, Sphfalx0126s0044, Sphfalx0752s0001, Sphfalx0067s0028, Sphfalx0097s0016, Sphfalx0002s0271, Sphfalx0009s0296, Sphfalx0203s0013, Sphfalx0087s0106, Sphfalx0016s0138, Sphfalx0080s0100, Sphfalx0011s0200, Sphfalx0019s0199, Sphfalx0191s0002, Sphfalx0277s0006, Sphfalx0096s0033, Sphfalx0097s0090, Sphfalx0024s0048, Sphfalx0050s0094, Sphfalx0198s0009, Sphfalx0004s0227, Sphfalx0019s0127, Sphfalx0089s0033,
Sphfalx0012s0162, Sphfalx0010s0269, Sphfalx0051s0100, Sphfalx0032s0177, Sphfalx0216s0018, Sphfalx0004s0097, Sphfalx0009s0152, Sphfalx0099s0042, Sphfalx0083s0076, Sphfalx0036s0146, Sphfalx0001s0035, Sphfalx0069s0061, Sphfalx0129s0035, Sphfalx0020s0089, Sphfalx0086s0033, Sphfalx0243s0011, Sphfalx0088s0017, Sphfalx0020s0183, Sphfalx0101s0009, Sphfalx0079s0049, Sphfalx0377s0007, Sphfalx0144s0027, Sphfalx0014s0110, Sphfalx0013s0286, Sphfalx0092s0025,
Sphfalx0000s0697, Sphfalx0025s0053, Sphfalx0289s0007, Sphfalx0017s0198, Sphfalx0001s0189, Sphfalx0030s0044, Sphfalx0015s0126, Sphfalx0024s0142, Sphfalx0016s0096, Sphfalx0013s0191, Sphfalx0038s0055, Sphfalx0025s0100, Sphfalx0153s0021, Sphfalx0015s0268, Sphfalx0307s0007, Sphfalx0003s0004, Sphfalx0010s0034, Sphfalx0003s0197, Sphfalx0006s0121, Sphfalx0050s0020, Sphfalx0002s0274, Sphfalx0250s0016, Sphfalx0002s0233, Sphfalx0163s0033, Sphfalx0004s0155,
Sphfalx0102s0052, Sphfalx0131s0031, Sphfalx0179s0041, Sphfalx0077s0046, Sphfalx0234s0017, Sphfalx0014s0158, Sphfalx0029s0145, Sphfalx0003s0192, Sphfalx0022s0069, Sphfalx0021s0072, Sphfalx0003s0211, Sphfalx0103s0073, Sphfalx0013s0016, Sphfalx0098s0046, Sphfalx0557s0001, Sphfalx0024s0079, Sphfalx0037s0096, Sphfalx0090s0022, Sphfalx0005s0320, Sphfalx0119s0029, Sphfalx0063s0002, Sphfalx0008s0007, Sphfalx0021s0046, Sphfalx0012s0053, Sphfalx0219s0029,
Sphfalx0501s0001, Sphfalx0047s0074, Sphfalx0070s0061, Sphfalx0241s0018, Sphfalx0131s0025, Sphfalx0011s0211, Sphfalx0018s0055, Sphfalx0322s0005, Sphfalx0098s0061, Sphfalx0004s0300, Sphfalx0049s0078, Sphfalx0055s0074, Sphfalx0012s0019, Sphfalx0048s0093, Sphfalx0003s0073, Sphfalx0170s0028, Sphfalx0091s0086, Sphfalx0004s0378, Sphfalx0151s0052, Sphfalx0029s0167, Sphfalx0029s0163, Sphfalx0149s0051, Sphfalx0022s0150, Sphfalx0039s0116, Sphfalx0104s0047,
Sphfalx0214s0027, Sphfalx0024s0047, Sphfalx0005s0061, Sphfalx0051s0034, Sphfalx0000s0098, Sphfalx0041s0028, Sphfalx0002s0349, Sphfalx0355s0005, Sphfalx0296s0002, Sphfalx0239s0025, Sphfalx0035s0077, Sphfalx0103s0050, Sphfalx0121s0050, Sphfalx0191s0022, Sphfalx0217s0041, Sphfalx0131s0023, Sphfalx0010s0216, Sphfalx0018s0225, Sphfalx0231s0006, Sphfalx0213s0030, Sphfalx0053s0029, Sphfalx0207s0027, Sphfalx0053s0061, Sphfalx0081s0024, Sphfalx0019s0147,
Sphfalx0013s0260, Sphfalx0017s0046, Sphfalx0001s0358, Sphfalx0160s0017, Sphfalx0128s0033, Sphfalx0030s0158, Sphfalx0061s0040, Sphfalx0036s0012, Sphfalx0002s0368, Sphfalx0030s0041, Sphfalx0211s0019, Sphfalx0068s0051, Sphfalx0226s0027, Sphfalx0057s0009, Sphfalx0124s0047, Sphfalx0079s0041, Sphfalx0028s0132, Sphfalx0013s0093, Sphfalx0025s0064, Sphfalx0088s0089, Sphfalx0011s0153, Sphfalx0236s0005, Sphfalx0015s0060, Sphfalx0023s0168, Sphfalx0036s0120,
Sphfalx0044s0028, Sphfalx0168s0024, Sphfalx0017s0149, Sphfalx0010s0135, Sphfalx0019s0025, Sphfalx0014s0125, Sphfalx0077s0105, Sphfalx0016s0103, Sphfalx0221s0006, Sphfalx0005s0296, Sphfalx0029s0112, Sphfalx0250s0011, Sphfalx0020s0223, Sphfalx0143s0013, Sphfalx0099s0072, Sphfalx0005s0078, Sphfalx0179s0038, Sphfalx0018s0104, Sphfalx0104s0021, Sphfalx0224s0010, Sphfalx0038s0013, Sphfalx0115s0046, Sphfalx0008s0202, Sphfalx0014s0210, Sphfalx0021s0166,
Sphfalx0114s0016, Sphfalx0010s0201, Sphfalx0000s0089, Sphfalx0003s0064, Sphfalx0240s0008, Sphfalx0027s0001, Sphfalx0055s0101, Sphfalx0002s0288, Sphfalx0244s0018, Sphfalx0279s0013, Sphfalx0060s0093, Sphfalx0220s0003, Sphfalx0088s0066, Sphfalx0131s0045, Sphfalx0057s0105, Sphfalx0142s0002, Sphfalx0038s0009, Sphfalx0024s0073, Sphfalx0001s0363, Sphfalx0183s0014, Sphfalx0001s0233, Sphfalx0003s0253, Sphfalx0221s0020, Sphfalx0260s0009, Sphfalx0010s0129,
Sphfalx0382s0007, Sphfalx0001s0357, Sphfalx0212s0036, Sphfalx0113s0030, Sphfalx0012s0246, Sphfalx0014s0154, Sphfalx0016s0274, Sphfalx0058s0062, Sphfalx0013s0192, Sphfalx0195s0021, Sphfalx0017s0059, Sphfalx0162s0037, Sphfalx0042s0146, Sphfalx0193s0017, Sphfalx0032s0125, Sphfalx0019s0009, Sphfalx0144s0011, Sphfalx0035s0086, Sphfalx0080s0058, Sphfalx0087s0095, Sphfalx0047s0038, Sphfalx0018s0166, Sphfalx0018s0019, Sphfalx0263s0020, Sphfalx0047s0093,
Sphfalx0067s0047, Sphfalx0231s0004, Sphfalx0001s0442, Sphfalx0020s0252, Sphfalx0027s0087, Sphfalx0105s0052, Sphfalx0020s0061, Sphfalx0067s0048, Sphfalx0016s0010, Sphfalx0121s0007, Sphfalx0051s0022, Sphfalx0027s0007, Sphfalx0112s0057, Sphfalx0012s0270, Sphfalx0152s0034, Sphfalx0002s0101, Sphfalx0101s0022, Sphfalx0032s0164, Sphfalx0057s0024, Sphfalx0220s0033, Sphfalx0052s0059, Sphfalx0027s0063, Sphfalx0229s0002, Sphfalx0081s0078, Sphfalx0074s0110,
Sphfalx0085s0005, Sphfalx0003s0297, Sphfalx0199s0003, Sphfalx0063s0065, Sphfalx0026s0204, Sphfalx0013s0209, Sphfalx0031s0072, Sphfalx0020s0071, Sphfalx0033s0103, Sphfalx0151s0027, Sphfalx0164s0027, Sphfalx0006s0287, Sphfalx0096s0075, Sphfalx0001s0305, Sphfalx0093s0030, Sphfalx0041s0036, Sphfalx0018s0111, Sphfalx0002s0113, Sphfalx0015s0088, Sphfalx0033s0013, Sphfalx0002s0302, Sphfalx0021s0081, Sphfalx0181s0039, Sphfalx0203s0021, Sphfalx0023s0153,
Sphfalx0051s0108, Sphfalx0001s0022, Sphfalx0027s0147, Sphfalx0050s0112, Sphfalx0000s0443, Sphfalx0026s0114, Sphfalx0019s0052, Sphfalx0091s0076, Sphfalx0015s0209, Sphfalx0066s0063, Sphfalx0175s0048, Sphfalx0051s0117, Sphfalx0064s0102, Sphfalx0000s0162, Sphfalx0345s0012, Sphfalx0018s0018, Sphfalx0119s0041, Sphfalx0228s0012, Sphfalx0239s0009, Sphfalx0025s0158, Sphfalx0039s0129, Sphfalx0094s0023, Sphfalx0138s0052, Sphfalx0035s0162, Sphfalx0026s0021,
Sphfalx0102s0085, Sphfalx0022s0075, Sphfalx0038s0132, Sphfalx0030s0099, Sphfalx0035s0057, Sphfalx0102s0059, Sphfalx0209s0002, Sphfalx0024s0163, Sphfalx0029s0107, Sphfalx0006s0224, Sphfalx0065s0093, Sphfalx0053s0005, Sphfalx0002s0211, Sphfalx0335s0008, Sphfalx0023s0080, Sphfalx0353s0005, Sphfalx0096s0060, Sphfalx0137s0056, Sphfalx0250s0013, Sphfalx0101s0001, Sphfalx0043s0036, Sphfalx0047s0124, Sphfalx0416s0001, Sphfalx0046s0077, Sphfalx0297s0007,
Sphfalx0008s0100, Sphfalx0033s0177, Sphfalx0005s0178, Sphfalx0024s0133, Sphfalx0096s0089, Sphfalx0177s0049, Sphfalx0445s0002, Sphfalx0013s0148, Sphfalx0013s0030, Sphfalx0000s0034, Sphfalx0008s0044, Sphfalx0042s0004, Sphfalx0012s0090, Sphfalx0011s0195, Sphfalx0000s0188, Sphfalx0001s0338, Sphfalx0004s0226, Sphfalx0082s0100, Sphfalx0126s0007, Sphfalx0025s0215, Sphfalx0018s0142, Sphfalx0183s0025, Sphfalx0084s0004, Sphfalx0273s0020, Sphfalx0077s0045,
Sphfalx0225s0035, Sphfalx0086s0013, Sphfalx0013s0250, Sphfalx0116s0083, Sphfalx0029s0131, Sphfalx0003s0248, Sphfalx0001s0218, Sphfalx0030s0160, Sphfalx0108s0041, Sphfalx0059s0048, Sphfalx0048s0127, Sphfalx0003s0135, Sphfalx0026s0066, Sphfalx0168s0021, Sphfalx0032s0006, Sphfalx0154s0002, Sphfalx0067s0014, Sphfalx0028s0052, Sphfalx0001s0115, Sphfalx0082s0106, Sphfalx0094s0026, Sphfalx0325s0005, Sphfalx0115s0020, Sphfalx0031s0153, Sphfalx0033s0137,
Sphfalx0061s0106, Sphfalx0083s0020, Sphfalx0024s0159, Sphfalx0001s0123, Sphfalx0035s0161, Sphfalx0000s0694, Sphfalx0101s0062, Sphfalx0081s0081, Sphfalx0079s0054, Sphfalx0001s0313, Sphfalx0053s0124, Sphfalx0259s0019, Sphfalx0016s0074, Sphfalx0002s0390, Sphfalx0009s0154, Sphfalx0112s0005, Sphfalx0110s0069, Sphfalx0148s0001, Sphfalx0040s0046, Sphfalx0083s0073, Sphfalx0012s0114, Sphfalx0034s0057, Sphfalx0076s0020, Sphfalx0025s0190, Sphfalx0201s0031,
Sphfalx0194s0026, Sphfalx0060s0048, Sphfalx0001s0145, Sphfalx0262s0013, Sphfalx0157s0033, Sphfalx0070s0020, Sphfalx0068s0021, Sphfalx0106s0085, Sphfalx0223s0018, Sphfalx0068s0074, Sphfalx0040s0173, Sphfalx0020s0085, Sphfalx0004s0268, Sphfalx0326s0012, Sphfalx0254s0004, Sphfalx0318s0003, Sphfalx0040s0131, Sphfalx0212s0035, Sphfalx0089s0046, Sphfalx0005s0228, Sphfalx0015s0044, Sphfalx0116s0071, Sphfalx0008s0206, Sphfalx0018s0080, Sphfalx0075s0070,
Sphfalx0024s0158, Sphfalx0013s0244, Sphfalx0027s0188, Sphfalx0285s0007, Sphfalx0197s0015, Sphfalx0152s0014, Sphfalx0090s0049, Sphfalx0012s0249, Sphfalx0140s0028, Sphfalx0070s0021, Sphfalx0027s0097, Sphfalx0222s0001, Sphfalx0026s0037, Sphfalx0013s0257, Sphfalx0048s0014, Sphfalx0183s0003, Sphfalx0202s0014, Sphfalx0063s0037, Sphfalx0028s0178, Sphfalx0203s0007, Sphfalx0041s0116, Sphfalx0109s0066, Sphfalx0000s0153, Sphfalx0128s0026, Sphfalx0000s0454,
Sphfalx0009s0013, Sphfalx0047s0125, Sphfalx0215s0016, Sphfalx0022s0178, Sphfalx0174s0007, Sphfalx0192s0036, Sphfalx0149s0056, Sphfalx0062s0005, Sphfalx0032s0089, Sphfalx0002s0448, Sphfalx0142s0043, Sphfalx0115s0078, Sphfalx0018s0050, Sphfalx0035s0020, Sphfalx0073s0028, Sphfalx0039s0006, Sphfalx0318s0002, Sphfalx0177s0024, Sphfalx0013s0119, Sphfalx0076s0074, Sphfalx0001s0138, Sphfalx0187s0047, Sphfalx0101s0042, Sphfalx0036s0042, Sphfalx0115s0003,
Sphfalx0060s0003, Sphfalx0000s0637, Sphfalx0024s0128, Sphfalx0259s0026, Sphfalx0170s0042, Sphfalx0124s0004, Sphfalx0003s0376, Sphfalx0009s0062, Sphfalx0015s0127, Sphfalx0019s0116, Sphfalx0000s0670, Sphfalx0035s0147, Sphfalx0067s0058, Sphfalx0187s0004, Sphfalx0009s0178, Sphfalx0168s0020, Sphfalx0029s0106, Sphfalx0048s0023, Sphfalx0038s0033, Sphfalx0162s0026, Sphfalx0010s0167, Sphfalx0131s0008, Sphfalx0190s0017, Sphfalx0027s0183, Sphfalx0040s0168,
Sphfalx0034s0137, Sphfalx0133s0011, Sphfalx0041s0060, Sphfalx0070s0009, Sphfalx0243s0013, Sphfalx0056s0039, Sphfalx0020s0213, Sphfalx0090s0086, Sphfalx0016s0234, Sphfalx0016s0224, Sphfalx0011s0086, Sphfalx0111s0008, Sphfalx0000s0027, Sphfalx0269s0014, Sphfalx0056s0065, Sphfalx0093s0015, Sphfalx0015s0160, Sphfalx0113s0050, Sphfalx0001s0413, Sphfalx0000s0338, Sphfalx0040s0130, Sphfalx0165s0015, Sphfalx0014s0259, Sphfalx0014s0144, Sphfalx0012s0094,
Sphfalx0024s0149, Sphfalx0047s0111, Sphfalx0016s0044, Sphfalx0006s0197, Sphfalx0214s0024, Sphfalx0194s0013, Sphfalx0019s0101, Sphfalx0195s0034, Sphfalx0352s0007, Sphfalx0071s0041, Sphfalx0028s0078, Sphfalx0197s0033, Sphfalx0045s0037, Sphfalx0058s0094, Sphfalx0132s0036, Sphfalx0146s0045, Sphfalx0007s0292, Sphfalx0000s0543, Sphfalx0047s0082, Sphfalx0238s0001, Sphfalx0040s0172, Sphfalx0162s0057, Sphfalx0117s0062, Sphfalx0125s0058, Sphfalx0019s0183,
Sphfalx0017s0122, Sphfalx0333s0011, Sphfalx0003s0355, Sphfalx0046s0048, Sphfalx0226s0011, Sphfalx0027s0109, Sphfalx0085s0015, Sphfalx0067s0105, Sphfalx0419s0001, Sphfalx0075s0085, Sphfalx0132s0037, Sphfalx0038s0153, Sphfalx0093s0002, Sphfalx0199s0015, Sphfalx0201s0035, Sphfalx0045s0123, Sphfalx0206s0049, Sphfalx0145s0041, Sphfalx0158s0020, Sphfalx0062s0125, Sphfalx0006s0119, Sphfalx0034s0072, Sphfalx0002s0188, Sphfalx0020s0083, Sphfalx0233s0015,
Sphfalx0119s0001, Sphfalx0237s0003, Sphfalx0039s0081, Sphfalx0117s0005, Sphfalx0296s0007, Sphfalx0218s0005, Sphfalx0091s0100, Sphfalx0067s0112, Sphfalx0013s0285, Sphfalx0004s0161, Sphfalx0074s0089, Sphfalx0000s0744, Sphfalx0017s0105, Sphfalx0015s0247, Sphfalx0241s0015, Sphfalx0047s0155, Sphfalx0031s0103, Sphfalx0146s0005, Sphfalx0110s0071, Sphfalx0012s0103, Sphfalx0189s0003, Sphfalx0102s0051, Sphfalx0127s0057, Sphfalx0038s0082, Sphfalx0008s0025,
Sphfalx0126s0011, Sphfalx0055s0042, Sphfalx0133s0027, Sphfalx0038s0022, Sphfalx0008s0050, Sphfalx0009s0286, Sphfalx0074s0078, Sphfalx0035s0064, Sphfalx0169s0001, Sphfalx0028s0023, Sphfalx0003s0144, Sphfalx0007s0033, Sphfalx0020s0004, Sphfalx0047s0112, Sphfalx0018s0095, Sphfalx0068s0070, Sphfalx0068s0048, Sphfalx0008s0215, Sphfalx0016s0113, Sphfalx0098s0016, Sphfalx0005s0098, Sphfalx0003s0331, Sphfalx0012s0164, Sphfalx0083s0058, Sphfalx0039s0027,
Sphfalx0097s0028, Sphfalx0001s0297, Sphfalx0229s0020, Sphfalx0064s0039, Sphfalx0028s0032, Sphfalx0180s0025, Sphfalx0013s0019, Sphfalx0004s0372, Sphfalx0077s0108, Sphfalx0004s0335, Sphfalx0004s0193, Sphfalx0064s0040, Sphfalx0011s0251, Sphfalx0068s0045, Sphfalx0041s0016, Sphfalx0010s0024, Sphfalx0032s0075, Sphfalx0002s0164, Sphfalx0006s0011, Sphfalx0024s0114, Sphfalx0018s0252, Sphfalx0208s0004, Sphfalx0321s0011, Sphfalx0001s0290, Sphfalx0006s0069,
Sphfalx0028s0025, Sphfalx0020s0225, Sphfalx0106s0046, Sphfalx0056s0020, Sphfalx0044s0147, Sphfalx0026s0205, Sphfalx0301s0002, Sphfalx0081s0046, Sphfalx0059s0106, Sphfalx0082s0108, Sphfalx0007s0270, Sphfalx0001s0100, Sphfalx0112s0059, Sphfalx0128s0017, Sphfalx0112s0040, Sphfalx0183s0008, Sphfalx0483s0001, Sphfalx0106s0002, Sphfalx0204s0009, Sphfalx0264s0021, Sphfalx0007s0313, Sphfalx0012s0247, Sphfalx0066s0018, Sphfalx0039s0026, Sphfalx0130s0040,
Sphfalx0156s0005, Sphfalx0019s0148, Sphfalx0205s0025, Sphfalx0024s0129, Sphfalx0115s0001, Sphfalx0082s0077, Sphfalx0162s0049, Sphfalx0000s0379, Sphfalx0003s0304, Sphfalx0324s0008, Sphfalx0052s0045, Sphfalx0104s0019, Sphfalx0050s0056, Sphfalx0013s0166, Sphfalx0048s0083, Sphfalx0018s0147, Sphfalx0045s0009, Sphfalx0004s0062, Sphfalx0368s0005, Sphfalx0082s0028, Sphfalx0125s0055, Sphfalx0144s0020, Sphfalx0072s0100, Sphfalx0163s0025, Sphfalx0044s0052,
Sphfalx0036s0061, Sphfalx0053s0141, Sphfalx0106s0053, Sphfalx0009s0218, Sphfalx0009s0223, Sphfalx0023s0005, Sphfalx0001s0068, Sphfalx0188s0027, Sphfalx0143s0010, Sphfalx0124s0037, Sphfalx0399s0003, Sphfalx0004s0152, Sphfalx0145s0022, Sphfalx0129s0017, Sphfalx0047s0081, Sphfalx0006s0131, Sphfalx0106s0036, Sphfalx0006s0282, Sphfalx0014s0129, Sphfalx0002s0011, Sphfalx0100s0016, Sphfalx0000s0376, Sphfalx0006s0392, Sphfalx0417s0001, Sphfalx0007s0117,
Sphfalx0213s0013, Sphfalx0041s0040, Sphfalx0009s0110, Sphfalx0000s0036, Sphfalx0020s0127, Sphfalx0030s0069, Sphfalx0070s0018, Sphfalx0086s0073, Sphfalx0290s0009, Sphfalx0316s0009, Sphfalx0001s0206, Sphfalx0060s0089, Sphfalx0061s0041, Sphfalx0044s0045, Sphfalx0069s0077, Sphfalx0033s0156, Sphfalx0104s0081, Sphfalx0001s0379, Sphfalx0007s0264, Sphfalx0039s0155, Sphfalx0062s0039, Sphfalx0242s0024, Sphfalx0326s0015, Sphfalx0006s0331, Sphfalx0001s0369,
Sphfalx0103s0079, Sphfalx0007s0254, Sphfalx0302s0002, Sphfalx0026s0103, Sphfalx0286s0009, Sphfalx0112s0032, Sphfalx0038s0047, Sphfalx0037s0061, Sphfalx0000s0506, Sphfalx0088s0052, Sphfalx0040s0169, Sphfalx0080s0072, Sphfalx0087s0056, Sphfalx0027s0088, Sphfalx0187s0041, Sphfalx0381s0003, Sphfalx0020s0153, Sphfalx0203s0019, Sphfalx0039s0038, Sphfalx0002s0008, Sphfalx0163s0032, Sphfalx0005s0271, Sphfalx0173s0034, Sphfalx0108s0028, Sphfalx0106s0020,
Sphfalx0106s0087, Sphfalx0057s0094, Sphfalx0050s0012, Sphfalx0062s0136, Sphfalx0001s0073, Sphfalx0039s0011, Sphfalx0157s0022, Sphfalx0003s0296, Sphfalx0006s0212, Sphfalx0031s0066, Sphfalx0124s0005, Sphfalx0011s0163, Sphfalx0109s0001, Sphfalx0000s0302, Sphfalx0076s0024, Sphfalx0141s0016, Sphfalx0085s0031, Sphfalx0042s0017, Sphfalx0340s0001, Sphfalx0016s0087, Sphfalx0071s0042, Sphfalx0067s0033, Sphfalx0281s0022, Sphfalx0225s0036, Sphfalx0053s0093,
Sphfalx0002s0094, Sphfalx0275s0015, Sphfalx0053s0060, Sphfalx0152s0040, Sphfalx0042s0118, Sphfalx0280s0005, Sphfalx0021s0018, Sphfalx0209s0033, Sphfalx0230s0015, Sphfalx0284s0001, Sphfalx0014s0010, Sphfalx0013s0120, Sphfalx0104s0062, Sphfalx0011s0220, Sphfalx0009s0036, Sphfalx0244s0026, Sphfalx0012s0033, Sphfalx0029s0110, Sphfalx0022s0162, Sphfalx0127s0055, Sphfalx0049s0100, Sphfalx0039s0088, Sphfalx0195s0032, Sphfalx0065s0076, Sphfalx0241s0006,
Sphfalx0219s0002, Sphfalx0000s0174, Sphfalx0015s0095, Sphfalx0001s0250, Sphfalx0289s0019, Sphfalx0173s0051, Sphfalx0024s0069, Sphfalx0152s0025, Sphfalx0000s0169, Sphfalx0056s0007, Sphfalx0006s0295, Sphfalx0001s0069, Sphfalx0001s0252, Sphfalx0156s0013, Sphfalx0031s0024, Sphfalx0127s0016, Sphfalx0045s0015, Sphfalx0365s0005, Sphfalx0037s0122, Sphfalx0515s0001, Sphfalx0140s0047, Sphfalx0005s0123, Sphfalx0202s0026, Sphfalx0035s0096, Sphfalx0111s0009,
Sphfalx0066s0099, Sphfalx0033s0080, Sphfalx0235s0012, Sphfalx0103s0001, Sphfalx0249s0007, Sphfalx0448s0003, Sphfalx0055s0028, Sphfalx0024s0175, Sphfalx0154s0031, Sphfalx0016s0266, Sphfalx0049s0082, Sphfalx0091s0028, Sphfalx0095s0063, Sphfalx0127s0025, Sphfalx0035s0135, Sphfalx0364s0007, Sphfalx0047s0019, Sphfalx0031s0005, Sphfalx0056s0008, Sphfalx0007s0062, Sphfalx0173s0002, Sphfalx0006s0128, Sphfalx0130s0043, Sphfalx0235s0020, Sphfalx0203s0020,
Sphfalx0023s0082, Sphfalx0308s0010, Sphfalx0000s0754, Sphfalx0321s0010, Sphfalx0158s0018

Regulon: Sphfalx0119s0060 targets
